Organism: Mus musculus
Source: Rat Genome Database disease ontology annotations
Evidence codes: ISO sequence orthology

Genes annotated directly (1):
- Rmrp (RNA component of mitochondrial RNAase P): ISO from ClinVar PMID:11152140

Further genes annotated to more specific terms (2):
Rmp64, Pop1

Disease: anauxetic dysplasia
A spondyloepimetaphyseal dysplasia that is characterized by the prenatal onset of extreme short stature, an adult height of less than 85 cm, hypodontia, and mild mental retardation.
Identifier: DOID:0080942
Synonyms: anauxetic dysplasias
Parent terms: is a spondyloepimetaphyseal dysplasia; is a Dwarfism
Child terms with annotated genes: anauxetic dysplasia 1 (2); anauxetic dysplasia 2 (1); anauxetic dysplasia 3 (1)
